AMP biosynthesis via salvage pathway in Pseudaminobacter soli (ex Li et al. 2025)

Class: Purine metabolism. Proteins placed by automatic annotation (unreviewed entries).

Sub-pathway: AMP from ADP
Step 1 of 1: adenylate kinase (EC 2.7.4.3). Genes: adk (C7I85_03290, A0A2P7SP02)
  AMP + ATP = 2 ADP [RHEA:12973]

Sub-pathway: AMP from adenine
Step 1 of 1: adenine phosphoribosyltransferase (EC 2.4.2.7). Genes: apt (C7I85_19945, A0A2P7S6P6)
  AMP + diphosphate = 5-phospho-alpha-D-ribose 1-diphosphate + adenine [RHEA:16609]
